UMP biosynthesis via de novo pathway in Campylobacter corcagiensis

Class: Pyrimidine metabolism. Proteins placed by automatic annotation (unreviewed entries).

Sub-pathway: (S)-dihydroorotate from bicarbonate
Step 1 of 3: carbamoyl-phosphate synthase (glutamine-hydrolyzing) (EC 6.3.5.5); carbamoyl-phosphate synthase (ammonia) (EC 6.3.4.16). Genes: carB (IMC76_02825, A0A7M1LGM8)
  hydrogencarbonate + L-glutamine + 2 ATP + H2O = carbamoyl phosphate + L-glutamate + 2 ADP + phosphate + 2 H(+) [RHEA:18633]
  hydrogencarbonate + NH4(+) + 2 ATP = carbamoyl phosphate + 2 ADP + phosphate + 2 H(+) [RHEA:18029]
Step 2 of 3: aspartate carbamoyltransferase (EC 2.1.3.2). Genes: pyrB (IMC76_05280, A0A7M1LGM6)
  carbamoyl phosphate + L-aspartate = N-carbamoyl-L-aspartate + phosphate + H(+) [RHEA:20013]
Step 3 of 3: dihydroorotase (EC 3.5.2.3). Genes: pyrC (IMC76_05285, A0A7M1LFH0)
  (S)-dihydroorotate + H2O = N-carbamoyl-L-aspartate + H(+) [RHEA:24296]

Sub-pathway: orotate from (S)-dihydroorotate (quinone route)
Step 1 of 1: dihydroorotate dehydrogenase (quinone) (EC 1.3.5.2). Genes: IMC76_08290 (A0A7M1LI78)
  (S)-dihydroorotate + a quinone = orotate + a quinol [RHEA:30187]

Sub-pathway: UMP from orotate
Step 1 of 2: orotate phosphoribosyltransferase (EC 2.4.2.10). Genes: pyrE (IMC76_03805, A0A7M1LHS4)
  orotidine 5'-phosphate + diphosphate = orotate + 5-phospho-alpha-D-ribose 1-diphosphate [RHEA:10380]
Step 2 of 2: orotidine-5'-phosphate decarboxylase (EC 4.1.1.23). Genes: pyrF (IMC76_01905, A0A7M1LG97)
  orotidine 5'-phosphate + H(+) = UMP + CO2 [RHEA:11596]
